Glycolysis / Gluconeogenesis in Streptomyces guanduensis CGMCC 4 2022
Subsystem of EMBL GEMs Streptomyces guanduensis CGMCC 4 2022, a genome-scale metabolic model of Streptomyces guanduensis CGMCC 4 2022. It holds 20 reactions and 30 genes.
The model file names no subsystems; reactions are grouped by the subsystem or pathway that their identifiers have in BiGG, VMH, KEGG or MetaCyc, so a group may be only a fragment of its pathway.

reaction | equation | compartment | EC | gene rule | PMID
Alcohol dehydrogenase (ethanol, NADP) | Ethanol + Nicotinamide adenine dinucleotide phosphate ⇌ Acetaldehyde + H+ + Nicotinamide adenine dinucleotide phosphate - reduced | cytosol | 1.1.1.1, 1.1.1.184, 1.1.1.2 | WP_093786613.1 | -
Enolase | D-Glycerate 2-phosphate ⇌ H2O + Phosphoenolpyruvate | cytosol | 4.2.1.11 | WP_093784878.1 | -
Pyruvate kinase | ADP + H+ + Phosphoenolpyruvate → ATP + Pyruvate | cytosol | 2.7.1.40 | WP_093784326.1 or WP_093784621.1 | -
Pyruvate-ferredoxin oxidoreductase | Coenzyme A + Pyruvate + 2 Oxidized ferredoxin → Acetyl-CoA + CO2 + H+ + 2 Reduced ferredoxin | cytosol | 1.2.7.1, 1.2.7.11 | - | -
Fructose-bisphosphate aldolase | D-Fructose 1,6-bisphosphate ⇌ Dihydroxyacetone phosphate + Glyceraldehyde 3-phosphate | cytosol | 4.1.2.13 | WP_093783677.1 or WP_093785365.1 or WP_093787420.1 | -
Triose-phosphate isomerase | Dihydroxyacetone phosphate ⇌ Glyceraldehyde 3-phosphate | cytosol | 5.3.1.1 | WP_093784653.1 or WP_093784654.1 | -
Glyceraldehyde-3-phosphate dehydrogenase | Glyceraldehyde 3-phosphate + Nicotinamide adenine dinucleotide + Phosphate ⇌ 3-Phospho-D-glyceroyl phosphate + H+ + Nicotinamide adenine dinucleotide - reduced | cytosol | 1.2.1.59 | WP_093784182.1 or WP_093784652.1 | -
Phosphoglycerate kinase | 3-Phospho-D-glycerate + ATP ⇌ 3-Phospho-D-glyceroyl phosphate + ADP | cytosol | 2.7.2.3 | WP_093784653.1 | -
Fructose-bisphosphatase | D-Fructose 1,6-bisphosphate + H2O → D-Fructose 6-phosphate + Phosphate | cytosol | 3.1.3.11 | WP_093783690.1 | -
Glucose 6 phosphate isomerase | Beta D glucose 6 phosphate ⇌ D-Fructose 6-phosphate | cytosol | 5.3.1.9 | - | -
Glucose-6-phosphate isomerase | D-Glucose 6-phosphate ⇌ D-Fructose 6-phosphate | cytosol | 5.3.1.9 | WP_093784663.1 | -
Glycine-cleavage complex | Nicotinamide adenine dinucleotide + Dihydrolipolprotein → H+ + Nicotinamide adenine dinucleotide - reduced + Lipoylprotein | cytosol | 1.8.1.4 | WP_093782738.1 and WP_093786235.1 | -
Hexokinase (D-glucose:ATP) | ATP + D-Glucose → ADP + D-Glucose 6-phosphate + H+ | cytosol | 2.7.1.2 | WP_093784524.1 or WP_093785807.1 or WP_093786345.1 or WP_093786464.1 | -
PEPCK re | GTP + Oxaloacetate → CO2 + GDP + Phosphoenolpyruvate | cytosol | 4.1.1.32 | WP_093783721.1 | -
Phosphoglycerate mutase | D-Glycerate 2-phosphate ⇌ 3-Phospho-D-glycerate | cytosol | 5.4.2.12 | WP_093782404.1 or WP_093785453.1 or WP_093787953.1 | -
1,4-alpha-glucan branching enzyme (glycogen -> bglycogen) | Glycogen → Branching glycogen | cytosol | 2.4.1.18 | WP_093783368.1 | -
Glycogen debranching enzyme (bglycogen -> glycogen) | Branching glycogen → Glycogen | cytosol | 2.4.1.18 | WP_093783767.1 or WP_093786440.1 or WP_093787103.1 | -
Glycogen phosphorylase | Glycogen + Phosphate → D-Glucose 1-phosphate | cytosol | - | WP_093783364.1 | -
Glucose-1-phosphate adenylyltransferase | ATP + D-Glucose 1-phosphate + H+ → ADPglucose + Diphosphate | cytosol | 2.7.7.27 | WP_093782431.1 | -
Glycogen synthase (ADPGlc) | ADPglucose → ADP + Glycogen + H+ | cytosol | 2.4.1.21 | WP_093788079.1 | -